# O-Antigen repeat unit biosynthesis - Lentilactobacillus hilgardii
KEGG pathway lhil00542
Organism: Lentilactobacillus hilgardii (Prokaryotes > Bacteria > Bacilli > Lentilactobacillus)
Projected from a reference pathway through KEGG orthologs, so not all of it need apply to this organism.
Class: Metabolism > Glycan biosynthesis and metabolism

## Genes
- tagO (G8J22_01759): putative undecaprenyl-phosphate N-acetylglucosaminyl 1-phosphate transferase [K02851; EC 2.7.8.33, 2.7.8.35]
